A KEGG organism pathway
Organism: Secundilactobacillus malefermentans (Prokaryotes > Bacteria > Bacilli > Secundilactobacillus)
Projected from a reference pathway through KEGG orthologs, so not all of it need apply to this organism.
Only part of this genome's gene assignments is listed here.

Reactions:
4-Methylbenzyl alcohol => p-Tolualdehyde. 4-Methylbenzyl alcohol + NAD+ <=> p-Tolualdehyde + NADH + H+ (R05282, EC 1.1.1.90). Catalysed by aryl-alcohol dehydrogenase: FGL90_03465, FGL90_03935, FGL90_04010.
2-Methylbenzyl alcohol => 2-Methylbenzaldehyde. 2-Methylbenzyl alcohol + NAD+ <=> 2-Methylbenzaldehyde + NADH + H+ (R05348, EC 1.1.1.90). Catalysed by aryl-alcohol dehydrogenase: FGL90_03465, FGL90_03935, FGL90_04010.
3-Methylbenzyl alcohol => 3-Methylbenzaldehyde. 3-Methylbenzyl alcohol + NAD+ <=> 3-Methylbenzaldehyde + NADH + H+ (R05347, EC 1.1.1.90). Catalysed by aryl-alcohol dehydrogenase: FGL90_03465, FGL90_03935, FGL90_04010.
2-Hydroxy-5-methyl-cis,cis-muconate <=> 2-Oxo-5-methyl-cis-muconate (R05389, EC 5.3.2.6). Catalysed by 4-oxalocrotonate tautomerase: FGL90_09585.

This pathway is Xylene degradation - Secundilactobacillus malefermentans.
KEGG pathway lmae00622
Class: Metabolism > Xenobiotics biodegradation and metabolism
